Tetrahydrofolate biosynthesis in Mycobacterium attenuatum

Class: Cofactor biosynthesis. Proteins placed by automatic annotation (unreviewed entries).

Sub-pathway: 2-amino-4-hydroxy-6-hydroxymethyl-7,8-dihydropteridine diphosphate from 7,8-dihydroneopterin triphosphate
Step 3 of 4: dihydroneopterin aldolase (EC 4.1.2.25); 7,8-dihydroneopterin oxygenase (EC 1.13.11.81). Genes: folB (LAUMK136_05057, A0A498QFK9)
  7,8-dihydroneopterin = 6-hydroxymethyl-7,8-dihydropterin + glycolaldehyde [RHEA:10540]
  7,8-dihydroneopterin + O2 = 7,8-dihydroxanthopterin + glycolaldehyde + formate + H(+) [RHEA:45332]
Step 4 of 4: 2-amino-4-hydroxy-6-hydroxymethyldihydropteridine diphosphokinase (EC 2.7.6.3). Genes: folK (LAUMK136_05056, A0A498QIC2)
  6-hydroxymethyl-7,8-dihydropterin + ATP = (7,8-dihydropterin-6-yl)methyl diphosphate + AMP + H(+) [RHEA:11412]

Sub-pathway: 7,8-dihydrofolate from 2-amino-4-hydroxy-6-hydroxymethyl-7,8-dihydropteridine diphosphate and 4-aminobenzoate
Step 1 of 2: dihydropteroate synthase (EC 2.5.1.15). Genes: folP1 (LAUMK136_05058, A0A498QF29)
  (7,8-dihydropterin-6-yl)methyl diphosphate + 4-aminobenzoate = 7,8-dihydropteroate + diphosphate [RHEA:19949]

Sub-pathway: 5,6,7,8-tetrahydrofolate from 7,8-dihydrofolate
Step 1 of 1: dihydrofolate reductase (EC 1.5.1.3). Genes: folA_2 (LAUMK136_01939, A0A498PWW2)
  (6S)-5,6,7,8-tetrahydrofolate + NADP(+) = 7,8-dihydrofolate + NADPH + H(+) [RHEA:15009]

Not placed at a step:
Other members. Genes: folP2 (LAUMK136_04039, A0A498Q9D7)
